Regulon: ORGLA04G0202400 targets (part 2 of 2)
Species: Oryza glaberrima
Database: PlantRegMap

Genes with the motif in their promoter, continued:
ORGLA11G0003500, ORGLA06G0192200, EPlOGLG00000024681, ORGLA02G0140200, EPlOGLG00000028487, ORGLA07G0038400, ORGLA02G0072400, ORGLA03G0390900, ORGLA08G0194000, ORGLA10G0115000, ORGLA09G0137700, EPlOGLG00000019603, ORGLA03G0262200, ORGLA09G0123100, EPlOGLG00000005706, ORGLA08G0177800, EPlOGLG00000008313, EPlOGLG00000031871, ORGLA01G0001300, ORGLA07G0160300, EPlOGLG00000016569, EPlOGLG00000035373, ORGLA03G0235200, ORGLA10G0168400, EPlOGLG00000032881,
ORGLA06G0211200, ORGLA03G0056700, EPlOGLG00000019726, ORGLA03G0376200, ORGLA02G0026100, EPlOGLG00000001669, ORGLA06G0166900, ORGLA03G0106100, ORGLA12G0056400, ORGLA08G0220200, ORGLA01G0323500, ORGLA04G0257000, ORGLA01G0028500, EPlOGLG00000023011, EPlOGLG00000025446, EPlOGLG00000031528, ORGLA01G0323400, ORGLA02G0088200, ORGLA03G0120300, EPlOGLG00000017158, EPlOGLG00000019799, EPlOGLG00000031273, EPlOGLG00000001886, ORGLA04G0165900, ORGLA04G0051300,
EPlOGLG00000023490, ORGLA03G0240000, ORGLA05G0201700, EPlOGLG00000034944, ORGLA02G0321100, EPlOGLG00000008786, ORGLA02G0349100, ORGLA06G0087600, ORGLA05G0155800, EPlOGLG00000039277, EPlOGLG00000004366, ORGLA02G0303800, ORGLA06G0228000, ORGLA06G0182300, ORGLA06G0231200, EPlOGLG00000026631, ORGLA03G0257500, EPlOGLG00000040337, EPlOGLG00000017072, ORGLA08G0122300, ORGLA06G0099500, ORGLA05G0012800, EPlOGLG00000036620, EPlOGLG00000014788, ORGLA07G0161500,
EPlOGLG00000032559, ORGLA07G0037000, EPlOGLG00000005634, ORGLA09G0027800, EPlOGLG00000033453, ORGLA02G0087700, EPlOGLG00000030596, ORGLA12G0185700, ORGLA07G0201400, EPlOGLG00000034157, ORGLA08G0224200, ORGLA02G0072800, ORGLA09G0006700, EPlOGLG00000016216, ORGLA05G0129000, EPlOGLG00000005306, EPlOGLG00000002896, ORGLA05G0036900, ORGLA02G0037000, EPlOGLG00000019687, ORGLA04G0260300, EPlOGLG00000008844, ORGLA08G0159100, ORGLA09G0089400, ORGLA02G0126200,
EPlOGLG00000002257, ORGLA07G0193600, ORGLA01G0126600, ORGLA06G0063000, EPlOGLG00000001053, EPlOGLG00000029889, ORGLA05G0112900, ORGLA12G0073400, ORGLA01G0171500, EPlOGLG00000008524, ORGLA06G0042400, ORGLA04G0159500, EPlOGLG00000020226, ORGLA03G0095000, ORGLA02G0351900, ORGLA02G0074700, ORGLA06G0048800, ORGLA05G0060200, EPlOGLG00000004258, EPlOGLG00000019380, EPlOGLG00000034638, ORGLA09G0183900, EPlOGLG00000020787, EPlOGLG00000036078, ORGLA12G0194300,
EPlOGLG00000024727, ORGLA02G0219700, ORGLA03G0068900, ORGLA06G0046900, EPlOGLG00000016769, ORGLA03G0095300, ORGLA06G0223300, EPlOGLG00000002121, EPlOGLG00000018680, EPlOGLG00000030499, EPlOGLG00000033830, ORGLA01G0367600, ORGLA07G0216000, EPlOGLG00000005300, EPlOGLG00000040966, ORGLA08G0149400, EPlOGLG00000013872, ORGLA08G0083000, ORGLA08G0198100, ORGLA07G0049900, EPlOGLG00000028980, EPlOGLG00000006581, EPlOGLG00000010413, ORGLA12G0142700, EPlOGLG00000028586,
EPlOGLG00000011816, ORGLA08G0163100, EPlOGLG00000002399, ORGLA07G0140000, ORGLA01G0040400, EPlOGLG00000033781, EPlOGLG00000030113, EPlOGLG00000025789, EPlOGLG00000026139, EPlOGLG00000031992, ORGLA06G0021400, EPlOGLG00000019700, ORGLA07G0040200, EPlOGLG00000040889, EPlOGLG00000023094, ORGLA07G0059800, EPlOGLG00000025612, ORGLA08G0013500, ORGLA03G0359600, EPlOGLG00000038199, ORGLA04G0213500, ORGLA03G0327800, ORGLA05G0223000, ORGLA06G0049900, ORGLA10G0108900,
ORGLA07G0091400, ORGLA03G0310200, ORGLA03G0159100, ORGLA12G0175300, ORGLA03G0186600, ORGLA04G0275400, ORGLA12G0126100, ORGLA06G0247400, ORGLA02G0049200, EPlOGLG00000020468, EPlOGLG00000018912, ORGLA09G0152100, EPlOGLG00000028263, ORGLA11G0048000, EPlOGLG00000037041, ORGLA02G0257900, ORGLA07G0170400, ORGLA05G0145700, ORGLA12G0203000, EPlOGLG00000002057, EPlOGLG00000017440, ORGLA12G0202100, ORGLA02G0001900, ORGLA11G0153200, ORGLA04G0010200,
ORGLA03G0302700, ORGLA04G0240200, EPlOGLG00000002020, EPlOGLG00000018464, EPlOGLG00000007904, ORGLA06G0149800, EPlOGLG00000035378, ORGLA10G0022300, ORGLA10G0021800, ORGLA05G0195600, ORGLA09G0070700, ORGLA01G0357800, ORGLA01G0224800, EPlOGLG00000030759, ORGLA03G0137100, ORGLA10G0160300, ORGLA03G0181600, ORGLA05G0018200, ORGLA12G0183900, ORGLA07G0188800, EPlOGLG00000024609, ORGLA06G0226900, ORGLA03G0077700, ORGLA01G0025800, ORGLA06G0162400,
ORGLA01G0039100, EPlOGLG00000009822, ORGLA02G0112400, ORGLA08G0112400, ORGLA01G0293800, EPlOGLG00000002672, ORGLA02G0105600, EPlOGLG00000032562, ORGLA03G0169400, EPlOGLG00000006054, ORGLA11G0151700, EPlOGLG00000023927, ORGLA06G0083500, ORGLA03G0248500, ORGLA01G0050100, EPlOGLG00000004054, ORGLA09G0022900, ORGLA08G0096700, ORGLA01G0334700, ORGLA04G0003300, EPlOGLG00000005493, EPlOGLG00000019675, ORGLA02G0106600, ORGLA02G0017800, ORGLA09G0102000,
EPlOGLG00000002687, ORGLA12G0122500, ORGLA05G0027800, ORGLA08G0089600, EPlOGLG00000017225, ORGLA07G0167600, ORGLA01G0053900, ORGLA01G0306300, ORGLA04G0123800, EPlOGLG00000032852, EPlOGLG00000006128, EPlOGLG00000018841, ORGLA05G0008100, ORGLA09G0161500, ORGLA12G0055200, ORGLA07G0061800, EPlOGLG00000012990, EPlOGLG00000009984, ORGLA08G0188100, ORGLA01G0123800, EPlOGLG00000001266, ORGLA03G0187000, ORGLA04G0027700, EPlOGLG00000034941, EPlOGLG00000011830,
ORGLA05G0097500, EPlOGLG00000031760, EPlOGLG00000032640, ORGLA07G0165800, EPlOGLG00000032459, EPlOGLG00000015908, ORGLA09G0119400, ORGLA11G0220200, EPlOGLG00000023553, ORGLA11G0123700, ORGLA10G0060000, EPlOGLG00000029529, ORGLA08G0020000, ORGLA12G0106800, ORGLA06G0183100, ORGLA04G0107300, ORGLA11G0160900, EPlOGLG00000015373, ORGLA08G0069300, ORGLA12G0045800, ORGLA06G0074600, ORGLA03G0310600, ORGLA03G0333700, ORGLA06G0143900, ORGLA02G0251300,
ORGLA05G0128800, EPlOGLG00000039873, EPlOGLG00000033341, EPlOGLG00000034767, ORGLA03G0252200, ORGLA02G0061600, EPlOGLG00000013286, EPlOGLG00000024849, ORGLA06G0152200, EPlOGLG00000019531, ORGLA02G0218100, EPlOGLG00000030599, ORGLA07G0171600, ORGLA12G0170500, ORGLA12G0091400, EPlOGLG00000019743, ORGLA02G0177500, EPlOGLG00000033738, EPlOGLG00000032637, EPlOGLG00000009760, ORGLA01G0331900, ORGLA03G0236500, EPlOGLG00000026021, EPlOGLG00000035735, EPlOGLG00000012821,
ORGLA09G0165400, ORGLA07G0216900, ORGLA03G0214000, ORGLA04G0242500, EPlOGLG00000013183, ORGLA03G0086700, EPlOGLG00000030780, ORGLA02G0161300, ORGLA09G0123000, ORGLA11G0056000, EPlOGLG00000032485, ORGLA10G0046700, EPlOGLG00000004358, ORGLA07G0242800, ORGLA12G0044100, EPlOGLG00000032456, ORGLA07G0004500, EPlOGLG00000020095, EPlOGLG00000003767, ORGLA10G0099600, ORGLA11G0119900, ORGLA01G0334300, EPlOGLG00000010542, ORGLA08G0232100, EPlOGLG00000004618,
EPlOGLG00000001168, ORGLA03G0018100, EPlOGLG00000037338, ORGLA09G0088600, EPlOGLG00000002496, ORGLA02G0007600, EPlOGLG00000031993, ORGLA03G0252400, EPlOGLG00000011258, EPlOGLG00000016734, EPlOGLG00000026082, ORGLA08G0029900, EPlOGLG00000004465, ORGLA11G0162900, ORGLA01G0250900, EPlOGLG00000000873, ORGLA06G0265300, ORGLA03G0105700, EPlOGLG00000040498, ORGLA02G0172400, EPlOGLG00000020040, ORGLA04G0066400, ORGLA09G0180200, EPlOGLG00000001155, ORGLA07G0144400,
ORGLA01G0177300, EPlOGLG00000032899, ORGLA04G0116300, ORGLA11G0215600, EPlOGLG00000034838, EPlOGLG00000017990, EPlOGLG00000018327, ORGLA09G0104500, ORGLA01G0010700, ORGLA12G0003200, EPlOGLG00000032523, ORGLA03G0138700, ORGLA01G0145300, ORGLA08G0019500, ORGLA07G0120300, ORGLA09G0082900, ORGLA03G0384100, EPlOGLG00000024373, ORGLA07G0091600, ORGLA03G0280200, ORGLA08G0129700, ORGLA03G0180700, ORGLA01G0298500, ORGLA08G0066200, ORGLA08G0127500,
ORGLA06G0208900, EPlOGLG00000010039, EPlOGLG00000024999, ORGLA07G0249400, EPlOGLG00000033614, EPlOGLG00000034099, ORGLA06G0225300, ORGLA03G0115400, EPlOGLG00000024295, ORGLA08G0181900, ORGLA09G0027000, ORGLA03G0349600, ORGLA03G0049300, ORGLA06G0183600, EPlOGLG00000022575, ORGLA07G0081400, EPlOGLG00000033566, ORGLA12G0159800, EPlOGLG00000011712, ORGLA07G0231900, ORGLA08G0039300, EPlOGLG00000032633, ORGLA07G0071000, ORGLA06G0038900, ORGLA03G0381100,
ORGLA01G0190600, EPlOGLG00000002113, ORGLA03G0377400, ORGLA02G0103700, ORGLA12G0098700, EPlOGLG00000034736, ORGLA02G0165100, ORGLA07G0041900, ORGLA01G0260100, ORGLA07G0129600, ORGLA11G0133800, ORGLA06G0202900, EPlOGLG00000029327, ORGLA05G0124800, EPlOGLG00000032588, ORGLA01G0348400, EPlOGLG00000018271, ORGLA03G0051500, EPlOGLG00000005885, EPlOGLG00000035946, EPlOGLG00000015254, EPlOGLG00000020551, EPlOGLG00000005231, ORGLA11G0210000, ORGLA08G0001600,
ORGLA04G0088500, ORGLA07G0061900, EPlOGLG00000031911, ORGLA05G0070000, EPlOGLG00000021034, ORGLA05G0116500, EPlOGLG00000001209, ORGLA06G0229700, ORGLA03G0094300, ORGLA03G0415400, EPlOGLG00000005178, EPlOGLG00000030155, EPlOGLG00000009995, EPlOGLG00000036371, EPlOGLG00000014601, ORGLA03G0123100, ORGLA01G0198700, ORGLA04G0070500, ORGLA06G0118800, EPlOGLG00000003505, ORGLA07G0223800, ORGLA08G0006000, ORGLA03G0301100, ORGLA05G0043700, EPlOGLG00000032883,
ORGLA05G0008200, EPlOGLG00000030186, EPlOGLG00000027753, EPlOGLG00000003992, ORGLA08G0145000, ORGLA03G0302800, ORGLA06G0095700, EPlOGLG00000015583, EPlOGLG00000001784, ORGLA04G0032900, EPlOGLG00000011331, ORGLA07G0127500, ORGLA12G0201300, ORGLA05G0143100, ORGLA09G0105600, ORGLA04G0169100, ORGLA04G0202400, ORGLA01G0160200, ORGLA03G0292300, EPlOGLG00000031552, ORGLA01G0336400, ORGLA03G0363800, EPlOGLG00000035593, EPlOGLG00000003104, EPlOGLG00000033612,
EPlOGLG00000025428, EPlOGLG00000000801, ORGLA01G0143400, EPlOGLG00000027158, ORGLA12G0037100, EPlOGLG00000020068, ORGLA04G0177800, ORGLA03G0180900, ORGLA02G0242800, EPlOGLG00000036224, ORGLA01G0179400, ORGLA01G0284700, ORGLA07G0047500, ORGLA03G0049200, ORGLA04G0077800, ORGLA10G0071800, ORGLA03G0178000, ORGLA05G0109200, ORGLA08G0049800, ORGLA02G0122700, ORGLA12G0004200, EPlOGLG00000032589, EPlOGLG00000032518, EPlOGLG00000015584, ORGLA02G0010800,
ORGLA06G0049600, ORGLA01G0403600, ORGLA10G0144700, ORGLA03G0055800, ORGLA02G0151800, EPlOGLG00000034900, EPlOGLG00000013388, ORGLA02G0152000, ORGLA01G0169600, ORGLA03G0173200, ORGLA05G0091200, EPlOGLG00000021657, EPlOGLG00000024274, ORGLA03G0390800, ORGLA03G0252700, ORGLA11G0213200, ORGLA03G0008600, ORGLA01G0290500, ORGLA06G0287700, ORGLA01G0033800, EPlOGLG00000020064, ORGLA03G0244200, EPlOGLG00000036648, ORGLA03G0098700, EPlOGLG00000027065,
EPlOGLG00000022879, EPlOGLG00000025468, EPlOGLG00000018837, ORGLA05G0044100, ORGLA03G0032500, ORGLA03G0113300, ORGLA02G0024800, EPlOGLG00000023026, ORGLA04G0187100, EPlOGLG00000007045, ORGLA05G0053400, ORGLA09G0127000, ORGLA06G0009700, ORGLA11G0162200, EPlOGLG00000025206, ORGLA07G0116300, EPlOGLG00000029932, ORGLA09G0120100, ORGLA09G0064600, ORGLA10G0117000, ORGLA01G0344300, ORGLA05G0191000, ORGLA08G0235700, ORGLA07G0237800, EPlOGLG00000021897,
ORGLA05G0218200, EPlOGLG00000026239, ORGLA01G0292300, EPlOGLG00000015787, ORGLA09G0037000, ORGLA01G0121300, ORGLA05G0132300, EPlOGLG00000021977, ORGLA08G0137600, ORGLA03G0182200, ORGLA01G0347500, EPlOGLG00000010750, ORGLA08G0152600, ORGLA12G0070000, ORGLA03G0162500, EPlOGLG00000035822, ORGLA07G0087800, EPlOGLG00000002669, EPlOGLG00000025307, ORGLA01G0161400, ORGLA03G0388600, ORGLA01G0329100, ORGLA04G0185000, EPlOGLG00000028743, ORGLA05G0157000,
ORGLA10G0031400, EPlOGLG00000019972, ORGLA09G0027200, ORGLA08G0058600, ORGLA03G0279900, EPlOGLG00000005510, EPlOGLG00000030752, EPlOGLG00000010620, EPlOGLG00000009288, ORGLA03G0147800, ORGLA01G0186300, EPlOGLG00000034097, ORGLA12G0096700, ORGLA07G0247200, ORGLA03G0362900, EPlOGLG00000037593, EPlOGLG00000015765, ORGLA10G0004700, ORGLA01G0413300, EPlOGLG00000016492, ORGLA04G0039100, EPlOGLG00000018051, ORGLA12G0170800, ORGLA12G0084400, EPlOGLG00000036142,
EPlOGLG00000012793, ORGLA05G0099000, ORGLA04G0012900, EPlOGLG00000034846, ORGLA03G0223200, ORGLA02G0018900, ORGLA01G0128800, EPlOGLG00000025731, EPlOGLG00000029750, ORGLA02G0096300, EPlOGLG00000040940, ORGLA03G0214900, ORGLA07G0224100, ORGLA06G0133200, ORGLA04G0255300, ORGLA02G0111500, ORGLA03G0380200, ORGLA12G0092400, ORGLA05G0111100, EPlOGLG00000021440, ORGLA07G0003200, ORGLA05G0243300, EPlOGLG00000034535, ORGLA08G0135700, ORGLA02G0014400,
ORGLA08G0059400, ORGLA09G0140100, ORGLA04G0001600, EPlOGLG00000002309, ORGLA02G0137900, EPlOGLG00000011087, ORGLA04G0175500, EPlOGLG00000037714, ORGLA09G0084600, ORGLA06G0114800, ORGLA11G0035300, EPlOGLG00000038962, ORGLA07G0090000, EPlOGLG00000033007, ORGLA09G0005500, EPlOGLG00000036212, EPlOGLG00000006727, EPlOGLG00000021312, EPlOGLG00000034942, ORGLA01G0299800, EPlOGLG00000038532, EPlOGLG00000020069, ORGLA07G0063700, ORGLA08G0011000, EPlOGLG00000033962,
ORGLA03G0409100, ORGLA04G0078800, ORGLA09G0086900, ORGLA12G0036500, ORGLA06G0265200, ORGLA03G0370400, ORGLA06G0129000, ORGLA06G0141000, EPlOGLG00000019686, ORGLA11G0108500, ORGLA11G0145500, ORGLA10G0138500, ORGLA04G0092600, EPlOGLG00000017289, ORGLA03G0292500, EPlOGLG00000001367, ORGLA02G0355100, EPlOGLG00000024242, ORGLA01G0283500, ORGLA03G0014600, EPlOGLG00000002320, EPlOGLG00000008248, EPlOGLG00000032722, ORGLA10G0062200, ORGLA02G0301400,
ORGLA05G0069700, EPlOGLG00000015841, ORGLA02G0088900, ORGLA02G0172000, EPlOGLG00000017658, ORGLA03G0142600, ORGLA03G0224100, EPlOGLG00000003479, EPlOGLG00000040332, EPlOGLG00000001969, ORGLA01G0037800, ORGLA11G0061500, EPlOGLG00000033137, ORGLA08G0020200, ORGLA04G0084800, ORGLA06G0199400, ORGLA04G0038200, EPlOGLG00000002745, ORGLA03G0075300, ORGLA12G0044400, EPlOGLG00000014147, EPlOGLG00000026138, ORGLA03G0283900, ORGLA07G0032600, ORGLA01G0339300,
EPlOGLG00000019981, ORGLA05G0013500, ORGLA02G0079900, EPlOGLG00000036331, ORGLA07G0002400, ORGLA11G0149300, ORGLA06G0191900, EPlOGLG00000013742, EPlOGLG00000035744, ORGLA01G0365800, EPlOGLG00000017358, ORGLA02G0093300, ORGLA06G0157800, ORGLA05G0057800, EPlOGLG00000026595, ORGLA08G0177200, ORGLA03G0027000, ORGLA04G0004900, ORGLA12G0205800, ORGLA07G0243200, ORGLA02G0186700, ORGLA03G0251000, ORGLA06G0081200, ORGLA03G0064000, ORGLA03G0361100,
ORGLA01G0115100, EPlOGLG00000025541, ORGLA01G0205900, EPlOGLG00000004706, EPlOGLG00000000734, ORGLA11G0221200, ORGLA04G0235100, EPlOGLG00000027316, EPlOGLG00000024035, ORGLA12G0192700, ORGLA01G0222900, EPlOGLG00000020078, ORGLA08G0222000, EPlOGLG00000002336, ORGLA04G0221400, ORGLA03G0021600, EPlOGLG00000031634, ORGLA10G0027400, EPlOGLG00000001806, ORGLA03G0207200, EPlOGLG00000040238, EPlOGLG00000032689, ORGLA08G0137800, EPlOGLG00000002195, ORGLA02G0097000,
ORGLA01G0326500, ORGLA08G0073700, EPlOGLG00000006434, ORGLA01G0156700, EPlOGLG00000034256, ORGLA03G0281700, ORGLA03G0219100, ORGLA05G0196300, ORGLA02G0107300, EPlOGLG00000004197, EPlOGLG00000038515, EPlOGLG00000029916, ORGLA06G0188300, ORGLA02G0122600, ORGLA07G0243400, EPlOGLG00000014497, EPlOGLG00000000764, ORGLA05G0138900, ORGLA02G0119400, EPlOGLG00000020049, EPlOGLG00000002343, ORGLA01G0050700, EPlOGLG00000010534, ORGLA06G0290900, ORGLA05G0051000,
EPlOGLG00000011375, EPlOGLG00000033779, EPlOGLG00000023018, ORGLA01G0260400, ORGLA01G0052200, EPlOGLG00000012674, ORGLA06G0088400, ORGLA01G0178300, ORGLA01G0060700, ORGLA03G0233600, ORGLA11G0000800, ORGLA02G0139500, ORGLA11G0138300, EPlOGLG00000005095, ORGLA04G0077500, ORGLA11G0112900, EPlOGLG00000005330, ORGLA02G0016100, ORGLA08G0102800, ORGLA07G0115400, ORGLA05G0215000, ORGLA01G0321500, ORGLA02G0032200, EPlOGLG00000021158, ORGLA03G0409900,
EPlOGLG00000032931, EPlOGLG00000008926, EPlOGLG00000005341, ORGLA01G0353500, ORGLA06G0051600, ORGLA07G0086000, EPlOGLG00000037607, ORGLA03G0334900, ORGLA01G0086200, EPlOGLG00000034408, EPlOGLG00000013435, ORGLA11G0030400, EPlOGLG00000015043, ORGLA01G0104800, ORGLA06G0161700, ORGLA05G0102000, ORGLA02G0316300, ORGLA08G0065700, ORGLA04G0098600, ORGLA05G0135400, ORGLA06G0049200, ORGLA02G0214400, ORGLA02G0255000, EPlOGLG00000007281, ORGLA01G0401300,
ORGLA08G0187800, ORGLA07G0028300, EPlOGLG00000032657, EPlOGLG00000008005, ORGLA12G0016600, ORGLA07G0172500, EPlOGLG00000040302, ORGLA04G0270500, EPlOGLG00000031387, ORGLA06G0210900, ORGLA02G0054200, ORGLA12G0150000, EPlOGLG00000039361, EPlOGLG00000037598, EPlOGLG00000035541, EPlOGLG00000040214, ORGLA03G0263100, ORGLA06G0040600, EPlOGLG00000036181, ORGLA06G0250900, ORGLA11G0133100, ORGLA11G0060100, ORGLA03G0324100, ORGLA01G0315500, ORGLA02G0264600,
ORGLA08G0229800, EPlOGLG00000012123, EPlOGLG00000035462, EPlOGLG00000001783, EPlOGLG00000017432, ORGLA04G0247200, ORGLA05G0189300, EPlOGLG00000033298, EPlOGLG00000020090, EPlOGLG00000008084, ORGLA01G0170300, ORGLA04G0187200, ORGLA10G0028500, ORGLA04G0220900, EPlOGLG00000002848, ORGLA09G0174800, ORGLA01G0030800, ORGLA05G0098000, ORGLA05G0016600, ORGLA09G0138700, EPlOGLG00000039935, EPlOGLG00000000723, EPlOGLG00000014962, ORGLA05G0061400, ORGLA05G0054400,
ORGLA06G0040000, EPlOGLG00000037204, ORGLA02G0264100, ORGLA07G0117500, ORGLA11G0049200, ORGLA03G0320200, ORGLA09G0114500, ORGLA02G0295000, ORGLA04G0045400, EPlOGLG00000020127, ORGLA07G0145200, ORGLA05G0020300, EPlOGLG00000003545, ORGLA11G0135500, EPlOGLG00000018849, EPlOGLG00000019650, ORGLA02G0077400, ORGLA04G0219800, ORGLA08G0110500, ORGLA12G0183500, ORGLA04G0068700, ORGLA08G0132000, EPlOGLG00000020087, ORGLA07G0181700, EPlOGLG00000004230,
EPlOGLG00000039559, EPlOGLG00000032180, ORGLA03G0335300, EPlOGLG00000023742, EPlOGLG00000009501, ORGLA02G0178900, ORGLA12G0174800, EPlOGLG00000032156, EPlOGLG00000007100, EPlOGLG00000015942, EPlOGLG00000019921, ORGLA03G0311800, ORGLA04G0226900, EPlOGLG00000009558, ORGLA11G0052200, ORGLA10G0106900, EPlOGLG00000005981, EPlOGLG00000028202, ORGLA02G0213900, ORGLA08G0235400, ORGLA12G0141400, ORGLA01G0187600, ORGLA06G0050800, EPlOGLG00000040501, EPlOGLG00000003733,
ORGLA12G0198200, ORGLA08G0092900, EPlOGLG00000038196, ORGLA01G0131000, ORGLA04G0099300, EPlOGLG00000013482, EPlOGLG00000002723, EPlOGLG00000026574, EPlOGLG00000005423, ORGLA10G0061100, ORGLA01G0317700, ORGLA04G0018100, EPlOGLG00000025005, ORGLA02G0245200, ORGLA03G0011200, ORGLA01G0186700, ORGLA10G0097500, EPlOGLG00000038531, EPlOGLG00000026789, EPlOGLG00000040921, ORGLA09G0102600, ORGLA02G0306600, ORGLA08G0034500, EPlOGLG00000033261, EPlOGLG00000034184,
ORGLA11G0069200, ORGLA07G0224900, ORGLA06G0169600, EPlOGLG00000022442, ORGLA04G0254800, ORGLA02G0280600, ORGLA06G0006100, EPlOGLG00000027353, EPlOGLG00000018901, EPlOGLG00000034947, EPlOGLG00000018857, EPlOGLG00000035184, ORGLA03G0000200, ORGLA07G0124800, ORGLA09G0162100, ORGLA11G0110600, ORGLA06G0168100, EPlOGLG00000023632, EPlOGLG00000033251, ORGLA06G0171600, ORGLA12G0107100, ORGLA08G0005300, EPlOGLG00000010144, ORGLA04G0174900, ORGLA08G0160000,
ORGLA06G0081700, ORGLA02G0017700, ORGLA11G0050600, ORGLA04G0242200, ORGLA11G0110400, ORGLA03G0067800, ORGLA09G0138300, ORGLA10G0045600, EPlOGLG00000036777, ORGLA01G0089800, EPlOGLG00000027713, ORGLA10G0032100, ORGLA07G0199100, EPlOGLG00000016864, EPlOGLG00000022597, EPlOGLG00000036817, ORGLA07G0218500, EPlOGLG00000019263, ORGLA08G0209500, EPlOGLG00000018951, ORGLA04G0216900, ORGLA07G0149900, ORGLA06G0050600, ORGLA09G0158400, EPlOGLG00000020258,
ORGLA02G0165000, ORGLA01G0174000, ORGLA06G0147500, ORGLA07G0122400, ORGLA03G0304000, ORGLA02G0140800, EPlOGLG00000005111, ORGLA08G0104100, EPlOGLG00000022622, EPlOGLG00000023019, EPlOGLG00000040045, ORGLA01G0098900, ORGLA12G0091300, EPlOGLG00000032447, EPlOGLG00000002099, ORGLA02G0040900, ORGLA08G0138400, ORGLA06G0089900, ORGLA02G0195700, ORGLA11G0012500, ORGLA11G0172700, EPlOGLG00000031453, ORGLA05G0139600, EPlOGLG00000011831, ORGLA10G0136700,
ORGLA05G0136200, ORGLA01G0299400, ORGLA03G0002500, EPlOGLG00000040338, EPlOGLG00000019736, EPlOGLG00000033198, ORGLA03G0107600, EPlOGLG00000002709, EPlOGLG00000020346, ORGLA08G0017600, EPlOGLG00000014719, EPlOGLG00000015698, EPlOGLG00000006040, ORGLA04G0155400, EPlOGLG00000031835, ORGLA05G0131100, ORGLA02G0270900, ORGLA07G0014900, EPlOGLG00000001989, ORGLA07G0002300, ORGLA03G0343200, EPlOGLG00000020486, ORGLA03G0124000, ORGLA06G0211800, ORGLA06G0100700,
ORGLA05G0185200, ORGLA07G0203000, ORGLA02G0254900, ORGLA06G0243000, EPlOGLG00000028817, ORGLA10G0070400, EPlOGLG00000000928, ORGLA08G0028500, ORGLA04G0229000, EPlOGLG00000011928, ORGLA07G0180200, EPlOGLG00000003122, ORGLA02G0088400, ORGLA01G0158000, EPlOGLG00000028324, EPlOGLG00000036346, ORGLA05G0077300, ORGLA07G0188300, ORGLA03G0387800, ORGLA05G0177300, EPlOGLG00000002335, ORGLA11G0173800, ORGLA03G0089200, ORGLA08G0028900, ORGLA02G0167500,
ORGLA01G0005000, ORGLA01G0325500, ORGLA01G0291500, ORGLA05G0248000, ORGLA01G0336000, ORGLA07G0200200, ORGLA11G0216500, ORGLA10G0027900, EPlOGLG00000010286, ORGLA05G0109400, ORGLA07G0157200, ORGLA08G0218400, EPlOGLG00000013954, EPlOGLG00000007586, ORGLA08G0008500, EPlOGLG00000011558, EPlOGLG00000040939, EPlOGLG00000032911, ORGLA02G0168600, ORGLA02G0214200, ORGLA03G0193700, ORGLA06G0151300, EPlOGLG00000033599, EPlOGLG00000032591, EPlOGLG00000021420,
ORGLA06G0156700, ORGLA02G0055600, ORGLA07G0244200, EPlOGLG00000033530, EPlOGLG00000024017, EPlOGLG00000027099, EPlOGLG00000000763, EPlOGLG00000004215, EPlOGLG00000034165, ORGLA02G0099600, EPlOGLG00000020166, ORGLA01G0406000, ORGLA09G0144900, ORGLA08G0231900, EPlOGLG00000024456, ORGLA04G0185300, ORGLA04G0267000, EPlOGLG00000032491, ORGLA11G0167900, EPlOGLG00000006610, ORGLA12G0054100, ORGLA07G0183500, EPlOGLG00000028628, ORGLA09G0184400, ORGLA01G0400600,
EPlOGLG00000016718, ORGLA03G0086100, EPlOGLG00000001668, ORGLA01G0115000, ORGLA01G0119500, EPlOGLG00000016798, ORGLA12G0120200, ORGLA01G0133100, EPlOGLG00000035376, EPlOGLG00000003798, ORGLA08G0203000, ORGLA09G0112400, EPlOGLG00000021783, ORGLA10G0130400, EPlOGLG00000039029, EPlOGLG00000041033, ORGLA11G0052100, ORGLA05G0121300, ORGLA04G0076000, ORGLA07G0103100, EPlOGLG00000010668, ORGLA03G0404400, EPlOGLG00000033432, ORGLA03G0208900, EPlOGLG00000032887,
EPlOGLG00000022867, EPlOGLG00000028203, EPlOGLG00000019896, EPlOGLG00000039494, ORGLA06G0286400, EPlOGLG00000040376, EPlOGLG00000024007, ORGLA03G0114500, EPlOGLG00000017261, EPlOGLG00000010459, EPlOGLG00000034577, ORGLA03G0177200, EPlOGLG00000005819, EPlOGLG00000038077, ORGLA01G0213600, ORGLA09G0152900, EPlOGLG00000020688, ORGLA07G0039900, ORGLA11G0203200, EPlOGLG00000013647, ORGLA05G0047000, ORGLA02G0220800, ORGLA06G0035300, ORGLA01G0018400, ORGLA03G0039800,
ORGLA12G0028800, EPlOGLG00000025794, ORGLA10G0145300, ORGLA12G0103300, ORGLA08G0005700, ORGLA04G0001500, EPlOGLG00000037606, ORGLA11G0223400, EPlOGLG00000039881, EPlOGLG00000040630, ORGLA07G0057600, EPlOGLG00000017501, ORGLA12G0076800, EPlOGLG00000030662, EPlOGLG00000040857, EPlOGLG00000009307, EPlOGLG00000011403, ORGLA02G0077300, ORGLA12G0206300, ORGLA10G0112400, ORGLA11G0100100, ORGLA02G0104500, EPlOGLG00000007617, ORGLA10G0012600, ORGLA06G0068300,
ORGLA01G0326300, ORGLA11G0145300, ORGLA11G0061000, EPlOGLG00000022084, EPlOGLG00000040566, EPlOGLG00000001859, EPlOGLG00000006144, EPlOGLG00000007983, ORGLA01G0340100, ORGLA06G0065700, ORGLA07G0196000, EPlOGLG00000034251, ORGLA11G0024700, ORGLA08G0223300, ORGLA05G0203900, ORGLA09G0055000, ORGLA07G0150400, EPlOGLG00000031865, ORGLA07G0175200, ORGLA12G0060800, ORGLA02G0104300, EPlOGLG00000010598, ORGLA12G0069600, EPlOGLG00000009761, EPlOGLG00000034086,
ORGLA04G0109600, EPlOGLG00000028444, EPlOGLG00000032357, ORGLA09G0007800, ORGLA10G0036900, ORGLA08G0018000, ORGLA07G0064400, EPlOGLG00000020433, ORGLA06G0275300, EPlOGLG00000031614, EPlOGLG00000019365, ORGLA06G0180200, ORGLA03G0057600, ORGLA02G0065600, ORGLA09G0067300, ORGLA07G0074100, ORGLA09G0011300, ORGLA02G0134000, ORGLA02G0078300, ORGLA07G0174300, ORGLA06G0211700, ORGLA06G0142300, EPlOGLG00000014993, ORGLA05G0147000, EPlOGLG00000033975,
EPlOGLG00000028245, EPlOGLG00000023489, ORGLA09G0101800, ORGLA11G0056100, EPlOGLG00000017998, ORGLA04G0188900, ORGLA08G0226000, ORGLA06G0233600, EPlOGLG00000000182, ORGLA11G0046300, ORGLA10G0033900, EPlOGLG00000021573, ORGLA11G0219700, ORGLA09G0104800, ORGLA02G0054100, EPlOGLG00000034055, EPlOGLG00000032715, EPlOGLG00000030418, ORGLA12G0074400, EPlOGLG00000004791, EPlOGLG00000021258, EPlOGLG00000039826, EPlOGLG00000029305, ORGLA05G0094500, ORGLA03G0148000,
EPlOGLG00000032662, ORGLA11G0223100, ORGLA10G0165300, EPlOGLG00000036186, ORGLA04G0160600, ORGLA04G0177500, TOP6A, EPlOGLG00000035366, ORGLA07G0060400, EPlOGLG00000017663, ORGLA05G0164700, EPlOGLG00000026916, EPlOGLG00000007941, EPlOGLG00000031370, EPlOGLG00000001838, EPlOGLG00000031809, ORGLA03G0047500, ORGLA11G0185700, ORGLA01G0297600, EPlOGLG00000013046, ORGLA06G0166800, EPlOGLG00000038956, ORGLA07G0225800, ORGLA05G0187100, ORGLA06G0168200,
EPlOGLG00000040360, ORGLA12G0068700, ORGLA06G0114500, ORGLA08G0067700, EPlOGLG00000014465, EPlOGLG00000012925, ORGLA06G0039300, ORGLA12G0204300, ORGLA03G0412100, EPlOGLG00000023983, ORGLA07G0105800, ORGLA06G0110700, EPlOGLG00000001746, ORGLA07G0162800, EPlOGLG00000041017, EPlOGLG00000015256, EPlOGLG00000010850, ORGLA03G0278100, ORGLA01G0297200, ORGLA03G0360200, ORGLA11G0099300, ORGLA08G0168900, ORGLA02G0034500, ORGLA03G0368700, EPlOGLG00000013739,
ORGLA08G0165800, EPlOGLG00000007423, EPlOGLG00000032577, EPlOGLG00000035976, EPlOGLG00000029460, ORGLA05G0231500, ORGLA05G0236000, ORGLA08G0076900, EPlOGLG00000006067, ORGLA06G0223700, ORGLA04G0263200, EPlOGLG00000019247, ORGLA11G0112500, ORGLA03G0311400, EPlOGLG00000032439, EPlOGLG00000005601, ORGLA08G0161600, ORGLA05G0006700, ORGLA07G0021800, EPlOGLG00000020202, ORGLA02G0143400, EPlOGLG00000013746, ORGLA08G0053300, EPlOGLG00000020767, ORGLA08G0041300,
EPlOGLG00000029234, EPlOGLG00000032880, ORGLA01G0240900, EPlOGLG00000018100, ORGLA05G0167800, ORGLA09G0183400, ORGLA11G0142800, EPlOGLG00000008081, ORGLA06G0090300, EPlOGLG00000001977, ORGLA04G0153300, ORGLA02G0241500, ORGLA07G0188600, EPlOGLG00000013991, ORGLA03G0066900, ORGLA01G0291200, ORGLA01G0293100, EPlOGLG00000041087, EPlOGLG00000017742, ORGLA04G0142200, EPlOGLG00000040048, ORGLA03G0125600, ORGLA07G0042400, ORGLA05G0161900, ORGLA02G0169500,
ORGLA01G0115300, ORGLA09G0048200, ORGLA09G0181800, ORGLA06G0195400
